A KEGG organism pathway
Organism: Curtobacterium citreum (Prokaryotes > Bacteria > Actinomycetota > Curtobacterium)
Derived from the reference map by orthology, which does not show that the pathway is active here.

Genes
secY (QPK07_15520): preprotein translocase subunit SecY [K03076]
secE (QPK07_11385): preprotein translocase subunit SecE [K03073]
secG (QPK07_08875): preprotein translocase subunit SecG [K03075]
secD (QPK07_08380): protein translocase subunit SecD [K03072]
secF (QPK07_08385): protein translocase subunit SecF [K03074]
QPK07_08375: preprotein translocase subunit YajC [K03210]
yidC (QPK07_08300): membrane protein insertase YidC [K03217]
yidC (QPK07_16890): membrane protein insertase YidC [K03217]
secA (QPK07_10555): preprotein translocase subunit SecA [K03070; EC 7.4.2.8]
ffh (QPK07_10135): signal recognition particle protein [K03106; EC 3.6.5.4]
ftsY (QPK07_10155): signal recognition particle-docking protein FtsY [K03110]
tatA (QPK07_02500): twin-arginine translocase TatA/TatE family subunit [K03116]
QPK07_04485: twin-arginine translocase TatA/TatE family subunit [K03117]
tatC (QPK07_08550): twin-arginine translocase subunit TatC [K03118]
lepB (QPK07_10090): signal peptidase I [K03100; EC 3.4.21.89]
lepB (QPK07_13850): signal peptidase I [K03100; EC 3.4.21.89]
lspA (QPK07_06690): signal peptidase II [K03101; EC 3.4.23.36]
QPK07_16690: signal peptidase II [K03101; EC 3.4.23.36]
QPK07_16515: S26 family signal peptidase [K13280; EC 3.4.21.89]

This pathway is Protein export - Curtobacterium citreum.
KEGG pathway ccit03060
Class: Genetic Information Processing > Folding, sorting and degradation
